D-alanine biosynthesis in Flavobacterium enshiense DK69

Class: Amino-acid biosynthesis. Proteins placed by automatic annotation (unreviewed entries).

Sub-pathway: D-alanine from L-alanine
Step 1 of 1: alanine racemase (EC 5.1.1.1). Genes: Q767_13125 (V6SCJ4)
  L-alanine = D-alanine [RHEA:20249]
